# Arginine and proline metabolism - Bacillus halotolerans
KEGG pathway bht00330
Organism: Bacillus halotolerans (Prokaryotes > Bacteria > Bacilli > Bacillus)
The steps and any description are KEGG's general ones. This genome's genes are matched to them by orthology.
Only part of this genome's gene assignments is listed here.
Class: Metabolism > Amino acid metabolism

## Polyamine biosynthesis, arginine => agmatine => putrescine => spermidine (module M00133, complete in this genome)
Step 1: L-Arginine => Agmatine. L-Arginine <=> Agmatine + CO2 (R00566, EC 4.1.1.19). Catalysed by arginine decarboxylase: DIC78_02085.
Step 2: Agmatine => Putrescine. Agmatine + H2O <=> Putrescine + Urea (R01157, EC 3.5.3.11). Catalysed by agmatinase: speB (DIC78_12235).
Step 3: New starting compound: S-Adenosyl-L-methionine => S-Adenosylmethioninamine. S-Adenosyl-L-methionine + H+ <=> S-Adenosylmethioninamine + CO2 (R00178, EC 4.1.1.50). Catalysed by S-adenosylmethionine decarboxylase: DIC78_17100.
Step 4: S-Adenosylmethioninamine + Putrescine => Spermidine. S-Adenosylmethioninamine + Putrescine <=> 5'-Methylthioadenosine + Spermidine (R01920, EC 2.5.1.16). Catalysed by spermidine synthase: DIC78_12230.

## Proline biosynthesis, glutamate => proline (module M00015, complete in this genome)
Step 1: L-Glutamate => L-Glutamyl 5-phosphate. ATP + L-Glutamate <=> ADP + L-Glutamyl 5-phosphate (R00239, EC 2.7.2.11). Catalysed by glutamate 5-kinase: proB (DIC78_21425).
Step 2: L-Glutamyl 5-phosphate => L-Glutamate 5-semialdehyde. L-Glutamate 5-semialdehyde + Orthophosphate + NADP+ <=> L-Glutamyl 5-phosphate + NADPH + H+ (R03313, EC 1.2.1.41). Catalysed by glutamate-5-semialdehyde dehydrogenase: proA (DIC78_02895).
Step 3: L-Glutamate 5-semialdehyde <=> (S)-1-Pyrroline-5-carboxylate. L-Glutamate 5-semialdehyde <=> (S)-1-Pyrroline-5-carboxylate + H2O (R03314). Non-enzymatic.
Step 4: (S)-1-Pyrroline-5-carboxylate <=> L-Proline. Reaction R01251.

## GABA biosynthesis, eukaryotes, putrescine => GABA (module M00135, partly present)
Step 1: Putrescine => N-Acetylputrescine. Reaction R01156.
Step 2: N-Acetylputrescine => N4-Acetylaminobutanal. N-Acetylputrescine + H2O + Oxygen <=> N4-Acetylaminobutanal + Ammonia + Hydrogen peroxide (R04025, EC 1.4.3.4). Catalysed by monoamine oxidase: DIC78_21280.
Step 3: N4-Acetylaminobutanal => 4-Acetamidobutanoate. N4-Acetylaminobutanal + NAD+ + H2O <=> 4-Acetamidobutanoate + NADH + H+ (R05050, EC 1.2.1.3). Catalysed by aldehyde dehydrogenase (NAD+): DIC78_10975, DIC78_11990, DIC78_20950.
Step 4: 4-Acetamidobutanoate => 4-Aminobutanoate. Reaction R01987.

## Further reactions
- L-Glutamate 5-semialdehyde => L-Glutamate. L-Glutamate 5-semialdehyde + NADP+ + H2O <=> L-Glutamate + NADPH + H+ (R13148, EC 1.2.1.88). Catalysed by 1-pyrroline-5-carboxylate dehydrogenase: pruA (DIC78_08375), pruA (DIC78_12080).
- 4-Aminobutyraldehyde => 4-Aminobutanoate. 4-Aminobutyraldehyde + NADP+ + H2O <=> 4-Aminobutanoate + NADPH + H+ (R01986, EC 1.2.1.3). Catalysed by aldehyde dehydrogenase (NAD+): DIC78_10975, DIC78_11990, DIC78_20950.
- 4-Aminobutyraldehyde => 4-Aminobutanoate. 4-Aminobutyraldehyde + NAD+ + H2O <=> 4-Aminobutanoate + NADH + H+ (R02549, EC 1.2.1.3). Catalysed by aldehyde dehydrogenase (NAD+): DIC78_10975, DIC78_11990, DIC78_20950.
- L-Glutamate 5-semialdehyde => L-Glutamate. L-Glutamate 5-semialdehyde + NAD+ + H2O <=> L-Glutamate + NADH + H+ (R00245, EC 1.2.1.88). Catalysed by 1-pyrroline-5-carboxylate dehydrogenase: pruA.
- (S)-1-Pyrroline-5-carboxylate => L-Glutamate. (S)-1-Pyrroline-5-carboxylate + NAD+ + 2 H2O <=> L-Glutamate + NADH + H+ (R00707, EC 1.2.1.88). Catalysed by 1-pyrroline-5-carboxylate dehydrogenase: pruA.
- L-4-Hydroxyglutamate semialdehyde => L-erythro-4-Hydroxyglutamate. L-erythro-4-Hydroxyglutamate + NADH + H+ <=> L-4-Hydroxyglutamate semialdehyde + NAD+ + H2O (R05051, EC 1.2.1.88). Catalysed by 1-pyrroline-5-carboxylate dehydrogenase: pruA.
- L-erythro-4-Hydroxyglutamate => (4R)-4-Hydroxy-2-oxoglutarate. L-erythro-4-Hydroxyglutamate + 2-Oxoglutarate <=> (4R)-4-Hydroxy-2-oxoglutarate + L-Glutamate (R05052, EC 2.6.1.1). Catalysed by aspartate aminotransferase: DIC78_20290; aspartate aminotransferase: DIC78_04850.
- L-erythro-4-Hydroxyglutamate => (4R)-4-Hydroxy-2-oxoglutarate. D-Aspartate + (4R)-4-Hydroxy-2-oxoglutarate <=> Oxaloacetate + L-erythro-4-Hydroxyglutamate (R05053, EC 2.6.1.21). Catalysed by D-alanine transaminase: dat (DIC78_04800).
- L-1-Pyrroline-3-hydroxy-5-carboxylate => L-erythro-4-Hydroxyglutamate. L-1-Pyrroline-3-hydroxy-5-carboxylate + NAD+ + 2 H2O <=> L-erythro-4-Hydroxyglutamate + NADH + H+ (R04444, EC 1.2.1.88). Catalysed by 1-pyrroline-5-carboxylate dehydrogenase: pruA.
- L-1-Pyrroline-3-hydroxy-5-carboxylate => L-erythro-4-Hydroxyglutamate. L-1-Pyrroline-3-hydroxy-5-carboxylate + NADP+ + 2 H2O <=> L-erythro-4-Hydroxyglutamate + NADPH + H+ (R04445, EC 1.2.1.88). Catalysed by 1-pyrroline-5-carboxylate dehydrogenase: pruA.

## Modules complete in this genome
- Polyamine biosynthesis, arginine => agmatine => putrescine => spermidine (M00133)
- Proline biosynthesis, glutamate => proline (M00015)
